Organism: Balaenoptera physalus. Proteins placed by automatic annotation (unreviewed entries).

Sub-pathway: 5,6,7,8-tetrahydrofolate from 7,8-dihydrofolate
Step 1 of 1: dihydrofolate reductase (EC 1.5.1.3). Genes: E2I00_013383 (A0A643BWF4)
  (6S)-5,6,7,8-tetrahydrofolate + NADP(+) = 7,8-dihydrofolate + NADPH + H(+) [RHEA:15009]

Pathway: tetrahydrofolate biosynthesis (cofactor biosynthesis) in Balaenoptera physalus.
